Serotonin biosynthesis in Ictidomys tridecemlineatus

Class: Aromatic compound metabolism. Proteins placed by automatic annotation (unreviewed entries).

Sub-pathway: serotonin from L-tryptophan
Step 1 of 2: tryptophan 5-monooxygenase (EC 1.14.16.4). Genes: Tph2 (I3M0V1), Tph1 (I3M283)
  (6R)-L-erythro-5,6,7,8-tetrahydrobiopterin + L-tryptophan + O2 = 5-hydroxy-L-tryptophan + (4aS,6R)-4a-hydroxy-L-erythro-5,6,7,8-tetrahydrobiopterin [RHEA:16709]
